Organism: Prasinoderma coloniale
Source: MapMan bin assignment (PLAZA 5.0)

Subgroup 1 (1):
PRCOL_00005213

Activating E1 heterodimer (2):
PRCOL_00001340, PRCOL_00001407

E2 enzyme (1):
PRCOL_00000706

E3 ligase activities (1):
PRCOL_00000682

MapMan bin: Protein homeostasis > ubiquitin-proteasome system > ubiquitin-fold protein conjugation > SUMO conjugation (sumoylation)
Identifier: 19.2.2.2
Parent bin: Protein homeostasis > ubiquitin-proteasome system > ubiquitin-fold protein conjugation
Child terms with annotated genes: Protein homeostasis > ubiquitin-proteasome system > ubiquitin-fold protein conjugation > SUMO conjugation (sumoylation) > ubiquitin-fold protein (SUMO) (1); Protein homeostasis > ubiquitin-proteasome system > ubiquitin-fold protein conjugation > SUMO conjugation (sumoylation) > SUMO activating E1 heterodimer (2); Protein homeostasis > ubiquitin-proteasome system > ubiquitin-fold protein conjugation > SUMO conjugation (sumoylation) > SUMO conjugation E2 enzyme (SCE1) (1); Protein homeostasis > ubiquitin-proteasome system > ubiquitin-fold protein conjugation > SUMO conjugation (sumoylation) > SUMO E3 ligase activities (1)
